# Bend4
Organism: Rattus norvegicus (translated from human by orthology)
Evidence: text mining, prediction, high-throughput screens or automatic expansion of pathway diagrams; not curated as such by hand
Identifier: A0A0G2K5Z6

Text-mined or predicted regulation:
- Transcription factors without a cited paper, each regulates transcription of Bend4: Egr1, Ets1, Foxa1, Foxp1, Prdm14 [PAZAR, DoRothEA confidence D]